Histidine biosynthesis in Candidatus Peribacter riflensis

Genome GCA_001430755.1 (Other_Bacteria); 3 of 11 orthologous groups present.

- PrsA, Phosphoribosylpyrophosphate synthetase (COG0462; EC 2.7.6.1): PeribacterA2_0596 (ALM09971.1, 308 aa)
- HisF, Imidazole glycerol-phosphate, synthase subunit (COG0107; EC 4.3.2.10): PeribacterA2_0952 (ALM10312.1, 275 aa)
- HisH, Imidazole glycerol-phosphate synthase, glutamine amidotransferase subunit (COG0118; EC 4.3.2.10): PeribacterA2_0953 (ALM10313.1, 205 aa)
Not found in this genome: HisG (COG0040), HisI2 (COG0140), HisI1 (COG0139), HisA (COG0106), HisB2 (COG0131), HisB1/GmhB (COG0241), HIS2 (COG1387), HisD (COG0141)
